Organism: Phyllostachys edulis
Source: MapMan bin assignment (PLAZA 5.0)

Genes assigned to this bin (3):
- PH02Gene14972
- PH02Gene42277
- PH02Gene49405

MapMan bin: Protein biosynthesis > organelle machinery > translation elongation > elongation factor (EF-G)
Identifier: 17.7.4.3
Parent bin: Protein biosynthesis > organelle machinery > translation elongation
